# Phenylalanine metabolism - Paradevosia tibetensis
KEGG pathway yti00360
Organism: Paradevosia tibetensis (Prokaryotes > Bacteria > Alphaproteobacteria > Paradevosia)
Projected from a reference pathway through KEGG orthologs, so not all of it need apply to this organism.
Class: Metabolism > Amino acid metabolism

Reactions
trans-3-Hydroxycinnamate => trans-2,3-Dihydroxycinnamate. trans-3-Hydroxycinnamate + Oxygen + NADH + H+ <=> trans-2,3-Dihydroxycinnamate + H2O + NAD+ (R06787, EC 1.14.13.127). Catalysed by 3-(3-hydroxy-phenyl)propionate hydroxylase: FNA67_17070.
2-Hydroxy-2,4-pentadienoate => 4-Hydroxy-2-oxopentanoate. 2-Hydroxy-2,4-pentadienoate + H2O <=> 4-Hydroxy-2-oxopentanoate (R02601, EC 4.2.1.80). Catalysed by 2-keto-4-pentenoate hydratase: FNA67_12525.
3-(3-Hydroxyphenyl)propanoic acid => 3-(2,3-Dihydroxyphenyl)propanoate. 3-(3-Hydroxyphenyl)propanoic acid + Oxygen + NADH + H+ <=> 3-(2,3-Dihydroxyphenyl)propanoate + H2O + NAD+ (R06786, EC 1.14.13.127). Catalysed by 3-(3-hydroxy-phenyl)propionate hydroxylase: FNA67_17070.
Phenylpyruvate <=> L-Phenylalanine. L-Phenylalanine + 2-Oxoglutarate <=> Phenylpyruvate + L-Glutamate (R00694, EC 2.6.1.1, 2.6.1.9). Catalysed by aspartate aminotransferase: FNA67_15765, FNA67_03125; aspartate aminotransferase: FNA67_00250, FNA67_04545; histidinol-phosphate aminotransferase: FNA67_20235, FNA67_14460.
D-Phenylalanine => Phenylpyruvate. D-Phenylalanine + H2O + Quinone <=> Phenylpyruvate + Ammonia + Hydroquinone (R01374, EC 1.4.5.1). Catalysed by D-amino-acid dehydrogenase: FNA67_00155, FNA67_19625.
L-Phenylalanine => N-Acetyl-L-phenylalanine. Acetyl-CoA + L-Phenylalanine <=> CoA + N-Acetyl-L-phenylalanine (R00693, EC 2.3.1.53). Catalysed by L-phenylalanine/L-methionine N-acetyltransferase: FNA67_02015.
L-Phenylalanine => Phenethylamine. L-Phenylalanine <=> Phenethylamine + CO2 (R00699, EC 4.1.1.28). Catalysed by aromatic-L-amino-acid/L-tryptophan decarboxylase: FNA67_07475.
